Organism: Triticum dicoccoides
Source: MapMan bin assignment (PLAZA 5.0)

Genes assigned to this bin (8):
LOC119325377, LOC119365149, TRIDC5AG046100, LOC119287998, LOC119332268, TRIDC5BG050000, LOC119317430, LOC119356019

MapMan bin: Solute transport > carrier-mediated transport > MFS superfamily > DHA-1 family > phosphate transporter (PHT5)
Identifier: 24.2.2.2.3
Parent bin: Solute transport > carrier-mediated transport > MFS superfamily > DHA-1 family
